L-lysine degradation via saccharopine pathway in Tuber melanosporum Mel28

Class: Amino-acid degradation. Proteins placed by automatic annotation (unreviewed entries).

Other members. Genes: GSTUM_00000274001 (D5G564)
